# A6KH05
Organism: Rattus norvegicus (translated from human by orthology)
Identifier: A6KH05

Regulation collected from pathway and interaction resources:
1. Binding partners, no direction known: A6HWM1 [HPRD, SPIKE; PMID 16169070]